MapMan bin: Protein biosynthesis > ribosome biogenesis > rRNA biosynthesis > rRNA transcription > rDNA transcriptional regulator (NOF1)
Species: Capsicum annuum
Database: MapMan bin assignment (PLAZA 5.0)
Identifier: 17.1.1.1.2
Parent bin: Protein biosynthesis > ribosome biogenesis > rRNA biosynthesis > rRNA transcription

Genes assigned to this bin (2):
- CAN.G193.38
- CAN.G266.4
